A KEGG organism pathway
Organism: Nostocoides sp. HKS02 (Prokaryotes > Bacteria > Actinomycetota > Nostocoides)
Projected from a reference pathway through KEGG orthologs, so not all of it need apply to this organism.

Genes
GKE56_12895: peptidylprolyl isomerase [K03767; EC 5.2.1.8]

Name of this pathway: Viral life cycle - HIV-1 - Nostocoides sp. HKS02
KEGG pathway teh03250
Class: Genetic Information Processing > Information processing in viruses
